One subsystem of EMBL GEMs Microbacterium pygmaeum DSM 23142, a genome-scale metabolic model of Microbacterium pygmaeum DSM 23142: 26 reactions and 26 genes.
The model file names no subsystems; reactions are grouped by the subsystem or pathway that their identifiers have in BiGG, VMH, KEGG or MetaCyc, so a group may be only a fragment of its pathway.

1. Acetylornithine deacetylase, EC 3.5.1.16
   N2-Acetyl-L-ornithine + H2O → Acetate + Ornithine  (cytosol)
   Genes: WP_091491028.1

2. Ornithine carbamoyltransferase, EC 2.1.3.3
   Carbamoyl phosphate + Ornithine ⇌ L-Citrulline + H+ + Phosphate  (cytosol)
   Genes: WP_091491505.1

3. Argininosuccinate synthase, EC 6.3.4.5
   L-Aspartate + ATP + L-Citrulline → AMP + N(omega)-(L-Arginino)succinate + H+ + Diphosphate  (cytosol)
   Genes: WP_091493119.1

4. Argininosuccinate lyase, EC 4.3.2.1
   N(omega)-(L-Arginino)succinate ⇌ L-Arginine + Fumarate  (cytosol)
   Genes: WP_091491499.1 or WP_091493119.1

5. Ornithine Decarboxylase, EC 4.1.1.17
   H+ + Ornithine → CO2 + Putrescine  (cytosol)
   Genes: WP_091487661.1

6. Putrescine Transaminase, EC 2.6.1.82
   2-Oxoglutarate + Putrescine → 4-Aminobutanal + L-Glutamate  (cytosol)

7. Aminobutyraldehyde dehydrogenase, EC 1.2.1.3
   4-Aminobutanal + H2O + NAD+ → 4-Aminobutanoate + 2 H+ + NADH  (cytosol)
   Genes: WP_091492336.1

8. 4-aminobutyrate transaminase, EC 2.6.1.19
   4-Aminobutanoate + 2-Oxoglutarate → L-Glutamate + Succinic semialdehyde  (cytosol)
   Genes: WP_091486208.1 or WP_091488256.1

9. N-acetylglutamate synthase, EC 2.3.1.1
   Acetyl-CoA + L-Glutamate → N-Acetyl-L-glutamate + CoA + H+  (cytosol)
   Genes: WP_091485138.1 or WP_091491514.1

10. Acetylglutamate kinase, EC 2.7.2.8
   N-Acetyl-L-glutamate + ATP → N-Acetyl-L-glutamyl 5-phosphate + ADP  (cytosol)
   Genes: WP_091491511.1

11. N-acetyl-g-glutamyl-phosphate reductase, EC 1.2.1.38
   N-Acetyl-L-glutamate 5-semialdehyde + NADP+ + Phosphate ⇌ N-Acetyl-L-glutamyl 5-phosphate + H+ + NADPH  (cytosol)
   Genes: WP_091491517.1

12. Acetylornithine transaminase, EC 2.6.1.11
   N2-Acetyl-L-ornithine + 2-Oxoglutarate ⇌ N-Acetyl-L-glutamate 5-semialdehyde + L-Glutamate  (cytosol)
   Genes: WP_091491508.1

13. N-acetylornithine deacetylase
   N-Acetyl-L-glutamate 5-semialdehyde + H2O → Acetate + L-Glutamate 5-semialdehyde  (cytosol)
   Genes: WP_091491028.1

14. L-glutamate 5-semialdehyde dehydratase (spontaneous)
   L-Glutamate 5-semialdehyde → 1-Pyrroline-5-carboxylate + H+ + H2O  (cytosol)
   Genes: none (spontaneous)

15. 1-pyrroline-5-carboxylate dehydrogenase, EC 1.5.1.12
   1-Pyrroline-5-carboxylate + 2 H2O + NAD+ → L-Glutamate + H+ + NADH  (cytosol)
   Genes: WP_091486981.1 or WP_091493266.1

16. Glutamate 5-kinase, EC 2.7.2.11
   ATP + L-Glutamate → ADP + L-Glutamate 5-phosphate  (cytosol)
   Genes: WP_091490373.1

17. Glutamate-5-semialdehyde dehydrogenase, EC 1.2.1.41
   L-Glutamate 5-phosphate + H+ + NADPH → L-Glutamate 5-semialdehyde + NADP+ + Phosphate  (cytosol)
   Genes: WP_091490376.1

18. Glutamate 5 semialdehyde dehydrogenase, EC 1.2.1.41
   L-Glutamate 5-phosphate + H+ + NADH → L-Glutamate 5-semialdehyde + NAD+ + Phosphate  (cytosol)
   Genes: WP_091490376.1

19. Pyrroline-5-carboxylate reductase, EC 1.5.1.2
   1-Pyrroline-5-carboxylate + 2 H+ + NADPH → NADP+ + L-Proline  (cytosol)
   Genes: WP_091487678.1

20. Proline dehydrogenase, EC 1.5.99.8
   FAD + L-Proline → 1-Pyrroline-5-carboxylate + FADH2 + H+  (cytosol)
   Genes: WP_091486981.1 or WP_091493266.1

21. Pyrroline-5-carboxylate reductase(nadh), EC 1.5.99.8
   1-Pyrroline-5-carboxylate + 2 H+ + NADH → NAD+ + L-Proline  (cytosol)
   Genes: WP_091487678.1

22. Succinate-semialdehyde dehydrogenase (NAD), EC 1.2.1.24
   H2O + NAD+ + Succinic semialdehyde → 2 H+ + NADH + Succinate  (cytosol)
   Genes: WP_091487933.1 or WP_091488265.1 or WP_091492627.1 or WP_091494257.1

23. Succinate-semialdehyde dehydrogenase (NADP), EC 1.2.1.79
   H2O + NADP+ + Succinic semialdehyde → 2 H+ + NADPH + Succinate  (cytosol)
   Genes: WP_091487933.1 or WP_091488265.1 or WP_091494257.1

24. Ornithine transaminase, EC 2.6.1.13
   2-Oxoglutarate + Ornithine → L-Glutamate + L-Glutamate 5-semialdehyde  (cytosol)
   Genes: WP_091486948.1

25. Aminopeptidase (pro-gly)
   H2O + L-Prolinylglycine → Glycine + L-Proline  (cytosol)
   Genes: WP_091493955.1

26. Carbamoyl-phosphate synthase (glutamine-hydrolysing), EC 6.3.5.5
   2 ATP + L-Glutamine + H2O + Bicarbonate → 2 ADP + Carbamoyl phosphate + L-Glutamate + 2 H+ + Phosphate  (cytosol)
   Genes: WP_091490915.1 or WP_091490918.1

Genes: WP_091486208.1, WP_091488256.1, WP_091492336.1, WP_091491511.1, WP_091485138.1, WP_091491514.1, WP_091491028.1, WP_091491508.1, WP_091491517.1, WP_091493955.1, WP_091491499.1, WP_091493119.1, WP_091490915.1, WP_091490918.1, WP_091490376.1, WP_091490373.1, WP_091491505.1, WP_091487661.1, WP_091486948.1, WP_091486981.1, WP_091493266.1, WP_091487678.1, WP_091487933.1, WP_091488265.1, WP_091492627.1, WP_091494257.1

Subsystem: Arginine and proline metabolism